Organism: Syntrophus aciditrophicus SB. Proteins placed by automatic annotation (unreviewed entries).

Sub-pathway: spermidine from putrescine
Step 1 of 1: spermidine synthase (EC 2.5.1.16). Genes: speE (SYN_01347, Q2LR72)
  S-adenosyl 3-(methylsulfanyl)propylamine + putrescine = S-methyl-5'-thioadenosine + spermidine + H(+) [RHEA:12721]

Pathway: spermidine biosynthesis (amine and polyamine biosynthesis) in Syntrophus aciditrophicus SB.
